A KEGG organism pathway
Organism: Allomeiothermus silvanus (Prokaryotes > Bacteria > Deinococcota > Allomeiothermus)
The steps and any description are KEGG's general ones. This genome's genes are matched to them by orthology.

## Genes
* Mesil_2516: Glycosyl transferase, family 4, conserved region [K02851; EC 2.7.8.33, 2.7.8.35]

Name of this pathway: Exopolysaccharide biosynthesis - Allomeiothermus silvanus
KEGG pathway msv00543
Class: Metabolism > Glycan biosynthesis and metabolism

Extracellular polysaccharides or exopolysaccharides (EPS) are diverse macromolecules synthesized by microorganisms and secreted into the surrounding environment. Major parts of biofilms for bacterial communities are formed by exopolysaccharides, such as colonic acid, alginate, Psl polysaccharide, poly-N-acetyl-glucosamine and vibrio polysaccharide. Other examples of EPSs include amylovoran and stewartan in plant-pathogenic bacteria, as well as industrially used xanthan.
